LPERR08G03510 targets
Leersia perrieri, PlantRegMap

Method: promoter scan with the factor's binding motif, no further support

Genes with the motif in their promoter (142):
LPERR07G07760, LPERR09G12240, LPERR08G19400, LPERR03G31320, LPERR07G15540, LPERR07G05350, LPERR11G17790, LPERR12G06730, LPERR06G18670, LPERR03G35180, LPERR02G05370, LPERR02G14420, LPERR07G22580, LPERR02G16280, LPERR01G37620, LPERR01G10250, EPlLPEG00000001858, LPERR01G04690, LPERR08G20460, LPERR07G17750, LPERR12G00770, LPERR05G09670, LPERR06G16690, LPERR06G03090, LPERR01G39150,
LPERR04G10480, LPERR10G03390, LPERR02G20100, LPERR06G17930, EPlLPEG00000001289, LPERR06G15400, LPERR07G21130, LPERR05G07620, LPERR11G04540, LPERR09G13720, LPERR03G09210, LPERR02G11330, LPERR06G15110, LPERR05G04530, LPERR07G09810, LPERR02G01540, LPERR04G20450, LPERR11G03590, LPERR12G11250, LPERR11G03010, LPERR02G27870, LPERR07G20240, LPERR08G12450, LPERR12G10200, LPERR01G29170,
LPERR10G02030, LPERR02G01820, LPERR04G12090, LPERR01G27010, LPERR02G31700, LPERR03G01180, LPERR08G04790, LPERR05G04890, EPlLPEG00000001183, LPERR01G17590, EPlLPEG00000001945, LPERR04G07840, LPERR03G11200, LPERR07G15020, LPERR03G23080, LPERR11G18010, LPERR03G05790, LPERR03G23910, LPERR02G14560, LPERR01G33350, LPERR04G04770, EPlLPEG00000001850, LPERR07G10690, LPERR06G12280, LPERR06G10550,
LPERR03G25940, LPERR08G11430, LPERR01G05810, EPlLPEG00000001737, LPERR02G01610, LPERR12G12930, EPlLPEG00000001712, LPERR10G08910, LPERR03G25930, LPERR01G17840, LPERR07G02020, LPERR10G09320, LPERR12G13890, LPERR11G15350, LPERR11G09990, LPERR01G24920, LPERR05G22550, LPERR09G06120, EPlLPEG00000001575, LPERR08G07530, LPERR03G35130, LPERR08G01420, LPERR07G21000, LPERR11G19770, LPERR04G26110,
EPlLPEG00000001902, LPERR06G02620, LPERR03G23800, LPERR12G11600, LPERR01G06520, EPlLPEG00000000255, LPERR10G07930, LPERR09G15120, LPERR03G23890, LPERR06G23470, LPERR05G18110, LPERR06G05170, LPERR05G04150, LPERR11G18590, EPlLPEG00000000755, EPlLPEG00000000124, LPERR09G00130, LPERR01G16270, LPERR08G02950, LPERR01G07860, LPERR11G01390, LPERR06G20520, LPERR11G19660, LPERR01G19590, LPERR01G13690,
LPERR12G12790, LPERR07G09650, LPERR05G19360, LPERR08G07260, LPERR06G14910, LPERR11G15750, LPERR11G05520, LPERR02G18240, LPERR09G02120, EPlLPEG00000000737, LPERR01G18630, LPERR12G07430, LPERR01G24110, LPERR09G04120, LPERR10G07110, LPERR06G15660, LPERR08G06340
